CTP biosynthesis via de novo pathway in Madurella mycetomatis

Class: Pyrimidine metabolism. Proteins placed by automatic annotation (unreviewed entries).

Sub-pathway: CTP from UDP
Step 2 of 2: CTP synthase (glutamine hydrolyzing) (EC 6.3.4.2). Genes: MMYC01_210258 (A0A175VNK9)
  UTP + L-glutamine + ATP + H2O = CTP + L-glutamate + ADP + phosphate + 2 H(+) [RHEA:26426]
